# RXFP1
Organism: Bos taurus

Ligands in cell-cell communication lists:
- C1QTNF8: listed by ConnectomeDB2025; inferred from the human pair; PMID 24014093
- INSL3 (Insulin-like 3): listed by ConnectomeDB2025; inferred from the human pair; PMID 16411781
- RLN3: listed by ConnectomeDB2025; inferred from the human pair; PMID 12506116, 16411781